Arachidonic acid metabolism - Leishmania sp. Namibia
KEGG pathway lein00590
Organism: Leishmania sp. Namibia (Eukaryotes > Protists > Euglenozoa > Kinetoplasts)
The steps and any description are KEGG's general ones. This genome's genes are matched to them by orthology.
Class: Metabolism > Lipid metabolism

Reactions:
* Prostaglandin H2 => Prostaglandin F2alpha. Prostaglandin H2 + NADPH + H+ <=> Prostaglandin F2alpha + NADP+ (R02264, EC 1.1.1.-). Catalysed by 9,11-endoperoxide prostaglandin H2 reductase: JIQ42_02138 (94185865), JIQ42_02148 (94185874), JIQ42_02196 (94185919), JIQ42_02833 (94186532).
* Prostaglandin H2 <=> Prostaglandin E2 (R02265, EC 5.3.99.3). Catalysed by microsomal prostaglandin-E synthase 2: JIQ42_04392 (94188051).
